Cell wall organisation > cell wall proteins > expansin activities
Panicum hallii, MapMan bin assignment (PLAZA 5.0)

Identifier: 21.4.2
Parent bin: Cell wall organisation > cell wall proteins
Child terms with annotated genes: Cell wall organisation > cell wall proteins > expansin activities > alpha-class expansin (36); Cell wall organisation > cell wall proteins > expansin activities > alpha-like-class expansin (3); Cell wall organisation > cell wall proteins > expansin activities > beta-class expansin (2); Cell wall organisation > cell wall proteins > expansin activities > beta-like-class expansin (1)

Cell wall organisation > cell wall proteins > expansin activities > alpha-class expansin (36):
Pahal.1G112800, Pahal.1G112900, Pahal.1G113200, Pahal.1G113300, Pahal.1G113400, Pahal.1G115400, Pahal.1G381400, Pahal.2G376000, Pahal.3G240700, Pahal.3G393800, Pahal.4G011400, Pahal.4G080800, Pahal.4G354900, Pahal.5G110400, Pahal.5G414300, Pahal.5G433700, Pahal.5G434200, Pahal.6G013800, Pahal.6G305600, Pahal.7G266300, Pahal.9G029900, Pahal.9G238400, Pahal.9G238500, Pahal.9G238600, Pahal.9G238700,
Pahal.9G238800, Pahal.9G238900, Pahal.9G239000, Pahal.9G239100, Pahal.9G239166, Pahal.9G403100, Pahal.9G449000, Pahal.9G599700, Pahal.9G599900, Pahal.9G600000, Pahal.9G600400

Cell wall organisation > cell wall proteins > expansin activities > alpha-like-class expansin (3):
Pahal.2G370400, Pahal.9G399400, Pahal.9G616700

Cell wall organisation > cell wall proteins > expansin activities > beta-class expansin (2):
Pahal.7G230100, Pahal.1G323700

Cell wall organisation > cell wall proteins > expansin activities > beta-like-class expansin (1):
- Pahal.2G379900
